Arginine biosynthesis in Flavisolibacter tropicus LCS9

Genome GCF_001644645.1 (Bacteroidota); 10 of 12 orthologous groups present.

- ArgA, N-acetylglutamate synthase (COG1246; EC 2.3.1.1): SY85_RS04150 (WP_066409343.1, 142 aa), SY85_RS04300 (WP_066401965.1, 154 aa), SY85_RS07110 (WP_226999035.1, 254 aa), SY85_RS07760 (WP_066403181.1, 162 aa), SY85_RS10590 (WP_066404298.1, 146 aa), SY85_RS12615 (WP_066405005.1, 168 aa)
- ArgB, N-acetylglutamate kinase (COG0548; EC 2.7.2.8): SY85_RS07080 (WP_066402890.1, 261 aa)
- ArgC, N-acetyl-gamma-glutamylphosphate reductase (COG0002; EC 1.2.1.38): SY85_RS07095 (WP_066402897.1, 326 aa)
- ArgD, Acetylornithine aminotransferase (COG4992; EC 2.6.1.11;EC 2.6.1.17): SY85_RS03915 (WP_066401896.1, 410 aa), SY85_RS07090 (WP_066402895.1, 391 aa)
- ArgE, Acetylornithine deacetylase (COG0624; EC 3.5.1.16): SY85_RS07075 (WP_066402888.1, 357 aa), SY85_RS11270 (WP_066404533.1, 453 aa), SY85_RS18120 (WP_066406287.1, 511 aa)
- CarA, Carbamoylphosphate synthase small subunit (COG0505; EC 6.3.5.5): SY85_RS06985 (WP_066409457.1, 367 aa)
- CarB, Carbamoylphosphate synthase large subunit (COG0458; EC 6.3.5.5): SY85_RS18930 (WP_066406514.1, 940 aa), SY85_RS20135 (WP_066406893.1, 323 aa), SY85_RS23325 (WP_066408352.1, 321 aa)
- ArgF, Ornithine carbamoyltransferase (COG0078; EC 2.1.3.3): SY85_RS07085 (WP_066402893.1, 316 aa)
- ArgG, Argininosuccinate synthase (COG0137; EC 6.3.4.5): SY85_RS07105 (WP_066402905.1, 397 aa)
- ArgH, Argininosuccinate lyase (COG0165; EC 4.3.2.1): SY85_RS07070 (WP_066402885.1, 432 aa)
Not found in this genome: ArgJ (COG1364), ArgD (COG0160)
